Pathway: Pantothenate and CoA biosynthesis - Cimex lectularius (bed bug)
KEGG pathway clec00770
Organism: Cimex lectularius (bed bug) (Eukaryotes > Animals > Insects > other Insecta)
The steps and any description are KEGG's general ones. This genome's genes are matched to them by orthology.
Class: Metabolism > Metabolism of cofactors and vitamins

## Coenzyme A biosynthesis, pantothenate => CoA (module M00120, complete in this genome)
Step 1: Pantothenate => D-4'-Phosphopantothenate. ATP + Pantothenate <=> ADP + D-4'-Phosphopantothenate (R03018, EC 2.7.1.33). Catalysed by type II pantothenate kinase: fbl (106661775).
Step 2: D-4'-Phosphopantothenate => (R)-4'-Phosphopantothenoyl-L-cysteine. ATP + D-4'-Phosphopantothenate + L-Cysteine <=> AMP + Diphosphate + (R)-4'-Phosphopantothenoyl-L-cysteine (R04230, EC 6.3.2.51). Catalysed by phosphopantothenate---cysteine ligase (ATP): Ppcs (106674302).
Step 3: (R)-4'-Phosphopantothenoyl-L-cysteine => Pantetheine 4'-phosphate. (R)-4'-Phosphopantothenoyl-L-cysteine <=> Pantetheine 4'-phosphate + CO2 (R03269, EC 4.1.1.36). Catalysed by phosphopantothenoylcysteine decarboxylase: Ppcdc (112126384).
Step 4: Pantetheine 4'-phosphate <=> Dephospho-CoA. ATP + Pantetheine 4'-phosphate <=> Diphosphate + Dephospho-CoA (R03035, EC 2.7.7.3). Catalysed by phosphopantetheine adenylyltransferase / dephospho-CoA kinase: Ppat-Dpck (106668106).
Step 5: Dephospho-CoA => CoA. ATP + Dephospho-CoA <=> ADP + CoA (R00130, EC 2.7.1.24). Catalysed by phosphopantetheine adenylyltransferase / dephospho-CoA kinase: Ppat-Dpck.

## Pyrimidine degradation, uracil => beta-alanine, thymine => 3-aminoisobutanoate (module M00046, complete in this genome)
Step 1: Uracil <=> 5,6-Dihydrouracil. 5,6-Dihydrouracil + NADP+ <=> Uracil + NADPH + H+ (R00978, EC 1.3.1.2). Catalysed by dihydropyrimidine dehydrogenase (NADP+): su(r) (106664100).
Step 2: 5,6-Dihydrouracil => 3-Ureidopropionate. 5,6-Dihydrouracil + H2O <=> 3-Ureidopropionate (R02269, EC 3.5.2.2). Catalysed by dihydropyrimidinase: 106672539, 106665352.
Step 3: 3-Ureidopropionate => beta-Alanine. 3-Ureidopropionate + H2O <=> beta-Alanine + CO2 + Ammonia (R00905, EC 3.5.1.6). Catalysed by beta-ureidopropionase: 106661894.
Step 4: New starting compound: Thymine => (R)-5,6-Dihydrothymine. (R)-5,6-Dihydrothymine + NADP+ <=> Thymine + NADPH + H+ (R01415, EC 1.3.1.2). Catalysed by dihydropyrimidine dehydrogenase (NADP+): su(r).
Step 5: (R)-5,6-Dihydrothymine => (R)-3-Ureidoisobutyrate. (R)-5,6-Dihydrothymine + H2O <=> (R)-3-Ureidoisobutyrate (R03055, EC 3.5.2.2). Catalysed by dihydropyrimidinase: 106672539, 106665352.
Step 6: (R)-3-Ureidoisobutyrate => (R)-3-Amino-2-methylpropanoate. (R)-3-Ureidoisobutyrate + H2O <=> (R)-3-Amino-2-methylpropanoate + CO2 + Ammonia (R04666, EC 3.5.1.6). Catalysed by beta-ureidopropionase: 106661894.

## Further reactions
  L-Valine <=> 3-Methyl-2-oxobutanoic acid. L-Valine + 2-Oxoglutarate <=> 3-Methyl-2-oxobutanoic acid + L-Glutamate (R01214, EC 2.6.1.42). Catalysed by branched-chain amino acid aminotransferase: Bcat (106673166).
  L-Aspartate => beta-Alanine. L-Aspartate <=> beta-Alanine + CO2 (R00489, EC 4.1.1.11). Catalysed by sulfinoalanine decarboxylase / aspartate 1-decarboxylase: black (106665895), 106673087.
  3-Aminopropanal => beta-Alanine. 3-Aminopropanal + NAD+ + H2O <=> beta-Alanine + NADH + H+ (R00904, EC 1.2.1.3). Catalysed by aldehyde dehydrogenase (NAD+): 106673635, 106662070, 106662313, 106663925.
  CoA + Apo-[acyl-carrier protein] => Acyl-carrier protein + Adenosine 3',5'-bisphosphate. CoA + Apo-[acyl-carrier protein] <=> Adenosine 3',5'-bisphosphate + Acyl-carrier protein (R01625, EC 2.7.8.-). Catalysed by 4'-phosphopantetheinyl transferase: 112128252.
  Pantetheine => Pantetheine 4'-phosphate. ATP + Pantetheine <=> ADP + Pantetheine 4'-phosphate (R02971, EC 2.7.1.33). Catalysed by type II pantothenate kinase: fbl.
  N-((R)-Pantothenoyl)-L-cysteine => (R)-4'-Phosphopantothenoyl-L-cysteine. ATP + N-((R)-Pantothenoyl)-L-cysteine <=> ADP + (R)-4'-Phosphopantothenoyl-L-cysteine (R04391, EC 2.7.1.33). Catalysed by type II pantothenate kinase: fbl.

## Modules complete in this genome
  Pyrimidine degradation, uracil => beta-alanine, thymine => 3-aminoisobutanoate (M00046)
  Coenzyme A biosynthesis, pantothenate => CoA (M00120)
